Organism: Azospirillum oryzae. Proteins placed by automatic annotation (unreviewed entries).

Sub-pathway: protein N(6)-(lipoyl)lysine from octanoyl-[acyl-carrier-protein]
Step 1 of 2: lipoyl(octanoyl) transferase (EC 2.3.1.181). Genes: lipB (HUE56_21535, A0A6N1AP64)
  octanoyl-[ACP] + L-lysyl-[protein] = N(6)-octanoyl-L-lysyl-[protein] + holo-[ACP] + H(+) [RHEA:17665]
Step 2 of 2: lipoyl synthase (EC 2.8.1.8). Genes: lipA (HUE56_16980, A0A6N1AJW9), lipA (HUE56_19720, A0A6N1ATL8)
  [[Fe-S] cluster scaffold protein carrying a second [4Fe-4S](2+) cluster] + N(6)-octanoyl-L-lysyl-[protein] + 2 oxidized [2Fe-2S]-[ferredoxin] + 2 S-adenosyl-L-methionine + 4 H(+) = [[Fe-S] cluster scaffold protein] + N(6)-[(R)-dihydrolipoyl]-L-lysyl-[protein] + 4 Fe(3+) + 2 hydrogen sulfide + 2 5'-deoxyadenosine + 2 L-methionine + 2 reduced [2Fe-2S]-[ferredoxin] [RHEA:16585]

Pathway: protein lipoylation via endogenous pathway (protein modification) in Azospirillum oryzae.
